Selenocysteinyl-tRNA(Sec) biosynthesis in Sphaerisporangium album

Class: Aminoacyl-tRNA biosynthesis. Proteins placed by automatic annotation (unreviewed entries).

Sub-pathway: L-seryl-tRNA(Sec) from L-serine and tRNA(Sec)
Step 1 of 1: serine--tRNA ligase (EC 6.1.1.11). Genes: serS (DQ384_22030, A0A367FF69)
  tRNA(Ser) + L-serine + ATP = L-seryl-tRNA(Ser) + AMP + diphosphate + H(+) [RHEA:12292]
  tRNA(Sec) + L-serine + ATP = L-seryl-tRNA(Sec) + AMP + diphosphate + H(+) [RHEA:42580]
